Serine biosynthesis in Niallia circulans FDAARGOS 783

Genome GCF_013267435.1 (Bacilli); 3 of 4 orthologous groups present.

- SerA, Phosphoglycerate dehydrogenase (COG0111; EC 1.1.1.95): FOC77_RS09220 (WP_047941575.1, 399 aa), FOC77_RS09565 (WP_061796843.1, 320 aa), FOC77_RS12875 (WP_061798912.1, 327 aa), FOC77_RS22770 (WP_061799218.1, 307 aa)
- SerC, Phosphoserine aminotransferase (COG1932; EC 2.6.1.52): FOC77_RS07165 (WP_061797561.1, 361 aa)
- GlyA, Glycine/serine hydroxymethyltransferase (COG0112; EC 2.1.2.1): FOC77_RS24070 (WP_061800831.1, 413 aa)
Not found in this genome: SerB (COG0560)
